Pathway: Mycolic acid biosynthesis - Paraclostridium sordellii
KEGG pathway psor00074
Organism: Paraclostridium sordellii (Prokaryotes > Bacteria > Clostridia > Paraclostridium)
Projected from a reference pathway through KEGG orthologs, so not all of it need apply to this organism.
Only part of this genome's gene assignments is listed here.
Class: Metabolism > Lipid metabolism

Reactions
  Malonyl-CoA + Acyl-carrier protein => Malonyl-[acyl-carrier protein]. Malonyl-CoA + Acyl-carrier protein <=> CoA + Malonyl-[acyl-carrier protein] (R01626, EC 2.3.1.39). Catalysed by [acyl-carrier-protein] S-malonyltransferase: RSJ16_14620.
  Apo-[acyl-carrier protein] => Acyl-carrier protein. CoA + Apo-[acyl-carrier protein] <=> Adenosine 3',5'-bisphosphate + Acyl-carrier protein (R01625, EC 2.7.8.7). Catalysed by holo-[acyl-carrier protein] synthase: RSJ16_01475.
